Organism: Ziziphus jujuba
Source: PlantRegMap
Method: promoter motif matches that lie in conserved elements or pass the FunTFBS conservation filter

Targets with a functional binding site (FunTFBS) (16):
LOC107405028 LOC107407389 LOC107413578 LOC107415231 LOC107417013 LOC107418631 LOC107419217 LOC107422409 LOC107427663 LOC107429292 LOC107429863 LOC107430173 LOC107433623 LOC107434215 LOC107434574 LOC107435026

Targets with a motif in a conserved element (59):
LOC107415852, LOC107429636, LOC107418903, LOC107429599, LOC107411160, LOC107418529, LOC107424504, LOC107432292, LOC107403899, LOC107427284, LOC107426149, LOC107414228, LOC107426456, LOC107403926, LOC107420009, LOC107424698, LOC107431204, LOC107415098, LOC107427919, LOC107422953, LOC107419324, LOC107405125, LOC107405515, LOC107415913, LOC107430655,
LOC107412533, LOC107435267, LOC107432941, LOC107424487, LOC107406197, LOC107418994, LOC107420853, LOC107417055, LOC107430171, LOC107424989, LOC107413748, LOC107411904, LOC107425064, LOC107405410, LOC107417717, LOC107419876, LOC107433345, LOC107422015, LOC107430032, LOC107411379, LOC107406693, LOC107430182, LOC107432154, LOC107421669, LOC107406038,
LOC107405526, LOC107411109, LOC107431411, LOC107425122, LOC107427219, LOC107404248, LOC107430240, LOC107404098, LOC107415347

Regulon: LOC107433838 targets
Product: probable WRKY transcription factor 14
